A KEGG organism pathway
Organism: Natronobacterium gregoryi (Prokaryotes > Archaea > Methanobacteriota > Natronobacterium)
The steps and any description are KEGG's general ones. This genome's genes are matched to them by orthology.

## Reaction sequence 1
Step 1: UDP => dUDP. dUDP + Thioredoxin disulfide + H2O <=> Thioredoxin + UDP (R02018, EC 1.17.4.1). Catalysed by ribonucleoside-diphosphate reductase alpha chain: Natgr_3765; ribonucleoside-diphosphate reductase beta chain: Natgr_2172.
Step 2: dUDP <=> dUTP. ATP + dUDP <=> ADP + dUTP (R02331, EC 2.7.4.6). Catalysed by nucleoside-diphosphate kinase: Natgr_2582.
Step 3: dUTP => dUMP. dUTP + H2O <=> dUMP + Diphosphate (R02100, EC 3.6.1.23). Catalysed by dUTP diphosphatase: Natgr_2366.
Step 4: dUMP => dTMP. dUMP + 5,10-Methylenetetrahydrofolate <=> Dihydrofolate + dTMP (R02101, EC 2.1.1.45). Catalysed by thymidylate synthase: Natgr_3361.
Step 5: dTMP => dTDP. ATP + dTMP <=> ADP + dTDP (R02094, EC 2.7.4.9). Catalysed by dTMP kinase: Natgr_2678.
Step 6: dTDP <=> dTTP. ATP + dTDP <=> ADP + dTTP (R02093, EC 2.7.4.6). Catalysed by nucleoside-diphosphate kinase: Natgr_2582.

## Reaction sequence 2
Step 1: UMP <=> UDP. ATP + UMP <=> ADP + UDP (R00158, EC 2.7.4.22). Catalysed by uridylate kinase: Natgr_2417.
Step 2: UDP <=> UTP. ATP + UDP <=> ADP + UTP (R00156, EC 2.7.4.6). Catalysed by nucleoside-diphosphate kinase: Natgr_2582.
Step 3: UTP => CTP. ATP + UTP + Ammonia <=> ADP + Orthophosphate + CTP (R00571, EC 6.3.4.2). Catalysed by CTP synthase: Natgr_1008. Alternatively: ATP + UTP + L-Glutamine + H2O <=> ADP + Orthophosphate + CTP + L-Glutamate (R00573, EC 6.3.4.2). Catalysed by CTP synthase: Natgr_1008.
Step 4: CTP <=> CDP. ATP + CDP <=> ADP + CTP (R00570, EC 2.7.4.6). Catalysed by nucleoside-diphosphate kinase: Natgr_2582.

## Reaction sequence 3
Step 1: ADP => dADP. dADP + Thioredoxin disulfide + H2O <=> Thioredoxin + ADP (R02017, EC 1.17.4.1). Catalysed by ribonucleoside-diphosphate reductase alpha chain: Natgr_3765; ribonucleoside-diphosphate reductase beta chain: Natgr_2172.
Step 2: dADP => dATP. ATP + dADP <=> ADP + dATP (R01137, EC 2.7.4.6). Catalysed by nucleoside-diphosphate kinase: Natgr_2582.
Step 3: New starting compound: GDP => dGDP. dGDP + Thioredoxin disulfide + H2O <=> GDP + Thioredoxin (R02019, EC 1.17.4.1). Catalysed by ribonucleoside-diphosphate reductase alpha chain: Natgr_3765; ribonucleoside-diphosphate reductase beta chain: Natgr_2172.
Step 4: dGDP => dGTP. ATP + dGDP <=> ADP + dGTP (R01857, EC 2.7.4.6). Catalysed by nucleoside-diphosphate kinase: Natgr_2582.
Step 5: New starting compound: CDP => dCDP. dCDP + Thioredoxin disulfide + H2O <=> Thioredoxin + CDP (R02024, EC 1.17.4.1). Catalysed by ribonucleoside-diphosphate reductase alpha chain: Natgr_3765; ribonucleoside-diphosphate reductase beta chain: Natgr_2172.
Step 6: dCDP <=> dCTP. ATP + dCDP <=> ADP + dCTP (R02326, EC 2.7.4.6). Catalysed by nucleoside-diphosphate kinase: Natgr_2582.
Step 7: New starting compound: UDP => dUDP. Reaction R02018 (Natgr_3765, Natgr_2172), as in step 1 of reaction sequence 1.
Step 8: dUDP <=> dUTP. Reaction R02331 (Natgr_2582), as in step 2 of reaction sequence 1.

## Reaction sequence 4 (genes listed for only part of it)
Step 1: L-Glutamine => Carbamoyl phosphate. 2 ATP + L-Glutamine + HCO3- + H2O <=> 2 ADP + Orthophosphate + L-Glutamate + Carbamoyl phosphate (R00575, EC 6.3.5.5). Catalysed by carbamoyl-phosphate synthase large subunit: Natgr_3603; carbamoyl-phosphate synthase small subunit: Natgr_0998.
Step 2: Carbamoyl phosphate => N-Carbamoyl-L-aspartate. Carbamoyl phosphate + L-Aspartate <=> Orthophosphate + N-Carbamoyl-L-aspartate (R01397, EC 2.1.3.2). Catalysed by aspartate carbamoyltransferase catalytic subunit: Natgr_0696; aspartate carbamoyltransferase regulatory subunit: Natgr_0695.
Step 3: N-Carbamoyl-L-aspartate <=> (S)-Dihydroorotate. Reaction R01993. No gene is listed for this step.
Step 4: (S)-Dihydroorotate <=> Orotate. (S)-Dihydroorotate + Quinone <=> Orotate + Hydroquinone (R01868, EC 1.3.5.2). Catalysed by dihydroorotate dehydrogenase: Natgr_2997.
Step 5: Orotate + 5-Phospho-alpha-D-ribose 1-diphosphate <=> Orotidine 5'-phosphate. Orotidine 5'-phosphate + Diphosphate <=> Orotate + 5-Phospho-alpha-D-ribose 1-diphosphate (R01870, EC 2.4.2.10). Catalysed by orotate phosphoribosyltransferase: Natgr_2466.
Step 6: Orotidine 5'-phosphate => UMP. Orotidine 5'-phosphate <=> UMP + CO2 (R00965, EC 4.1.1.23). Catalysed by orotidine-5'-phosphate decarboxylase: Natgr_2844.

## Further reactions
- 3-Ureidopropionate => beta-Alanine. 3-Ureidopropionate + H2O <=> beta-Alanine + CO2 + Ammonia (R00905, EC 3.5.1.6). Catalysed by beta-ureidopropionase / N-carbamoyl-L-amino-acid hydrolase: Natgr_0462.
- (R)-3-Ureidoisobutyrate => (R)-3-Amino-2-methylpropanoate. (R)-3-Ureidoisobutyrate + H2O <=> (R)-3-Amino-2-methylpropanoate + CO2 + Ammonia (R04666, EC 3.5.1.6). Catalysed by beta-ureidopropionase / N-carbamoyl-L-amino-acid hydrolase: Natgr_0462.
- Uracil => UMP. UMP + Diphosphate <=> Uracil + 5-Phospho-alpha-D-ribose 1-diphosphate (R00966, EC 2.4.2.9). Catalysed by uracil phosphoribosyltransferase: Natgr_1413.
- UMP => Uridine. UMP + H2O <=> Uridine + Orthophosphate (R00963, EC 3.1.3.5). Catalysed by 5'/3'-nucleotidase: Natgr_0229, Natgr_0839.
- Uridine => UMP. ATP + Uridine <=> ADP + UMP (R00964, EC 2.7.1.48). Catalysed by uridine kinase: Natgr_2806.
- Uridine => UMP. UTP + Uridine <=> UDP + UMP (R00967). Catalysed by uridine kinase: Natgr_2806.
- Uridine => UMP. GTP + Uridine <=> GDP + UMP (R00968, EC 2.7.1.48). Catalysed by uridine kinase: Natgr_2806.
- Uridine => UMP. ITP + Uridine <=> IDP + UMP (R00970). Catalysed by uridine kinase: Natgr_2806.
- Uridine <=> Uracil. Uridine + Orthophosphate <=> Uracil + alpha-D-Ribose 1-phosphate (R01876, EC 2.4.2.3). Catalysed by uridine phosphorylase: Natgr_0363.
- Uridine => UMP. dGTP + Uridine <=> dGDP + UMP (R01880). Catalysed by uridine kinase: Natgr_2806.
- Uridine => UMP. dTTP + Uridine <=> dTDP + UMP (R02097). Catalysed by uridine kinase: Natgr_2806.
- Uridine => UMP. dCTP + Uridine <=> dCDP + UMP (R02327). Catalysed by uridine kinase: Natgr_2806.
- Uridine => UMP. dUTP + Uridine <=> dUDP + UMP (R02332). Catalysed by uridine kinase: Natgr_2806.
- dUMP => dUDP. ATP + dUMP <=> ADP + dUDP (R02098, EC 2.7.4.9). Catalysed by dTMP kinase: Natgr_2678.
- dUMP => Deoxyuridine. dUMP + H2O <=> Deoxyuridine + Orthophosphate (R02102, EC 3.1.3.5). Catalysed by 5'/3'-nucleotidase: Natgr_0229, Natgr_0839.
- Deoxyuridine <=> Uracil. Deoxyuridine + Orthophosphate <=> Uracil + 2-Deoxy-D-ribose 1-phosphate (R02484, EC 2.4.2.3). Catalysed by uridine phosphorylase: Natgr_0363.
- dTMP => Thymidine. dTMP + H2O <=> Thymidine + Orthophosphate (R01569, EC 3.1.3.5). Catalysed by 5'/3'-nucleotidase: Natgr_0229, Natgr_0839.
- Cytidine => CMP. ATP + Cytidine <=> ADP + CMP (R00513, EC 2.7.1.48). Catalysed by uridine kinase: Natgr_2806.
- CMP => Cytidine. CMP + H2O <=> Cytidine + Orthophosphate (R00511, EC 3.1.3.5). Catalysed by 5'/3'-nucleotidase: Natgr_0229, Natgr_0839.
- Cytidine => CMP. UTP + Cytidine <=> UDP + CMP (R00516). Catalysed by uridine kinase: Natgr_2806.
- CMP <=> CDP. ATP + CMP <=> ADP + CDP (R00512, EC 2.7.4.25). Catalysed by CMP/dCMP kinase: Natgr_0144, Natgr_3266.
- dCMP => Deoxycytidine. dCMP + H2O <=> Deoxycytidine + Orthophosphate (R01664, EC 3.1.3.5). Catalysed by 5'/3'-nucleotidase: Natgr_0229, Natgr_0839.
- dCMP <=> dCDP. ATP + dCMP <=> ADP + dCDP (R01665, EC 2.7.4.25). Catalysed by CMP/dCMP kinase: Natgr_0144, Natgr_3266.
- 2'-Deoxy-5-hydroxymethylcytidine-5'-diphosphate => 2'-Deoxy-5-hydroxymethylcytidine-5'-triphosphate. 2'-Deoxy-5-hydroxymethylcytidine-5'-diphosphate + ATP <=> 2'-Deoxy-5-hydroxymethylcytidine-5'-triphosphate + ADP (R00139, EC 2.7.4.6). Catalysed by nucleoside-diphosphate kinase: Natgr_2582.
- Deoxycytidine => Deoxyuridine. Deoxycytidine + H2O <=> Deoxyuridine + Ammonia (R02485, EC 3.5.4.5). Catalysed by cytidine deaminase: Natgr_0365.
- dCTP => dUTP. dCTP + H2O <=> dUTP + Ammonia (R02325, EC 3.5.4.13). Catalysed by dCTP deaminase: Natgr_0935.
- Cytidine => CMP. GTP + Cytidine <=> GDP + CMP (R00517, EC 2.7.1.48). Catalysed by uridine kinase: Natgr_2806.
- Cytidine => CMP. dATP + Cytidine <=> dADP + CMP (R01548). Catalysed by uridine kinase: Natgr_2806.
- Cytidine => Uridine. Cytidine + H2O <=> Uridine + Ammonia (R01878, EC 3.5.4.5). Catalysed by cytidine deaminase: Natgr_0365.
- Cytidine => CMP. dGTP + Cytidine <=> dGDP + CMP (R02091). Catalysed by uridine kinase: Natgr_2806.
- Cytidine => CMP. dCTP + Cytidine <=> dCDP + CMP (R02371). Catalysed by uridine kinase: Natgr_2806.
- Cytidine => CMP. dUTP + Cytidine <=> dUDP + CMP (R02372). Catalysed by uridine kinase: Natgr_2806.
- 3'-UMP => Uridine. 3'-UMP + H2O <=> Uridine + Orthophosphate (R01877, EC 3.1.3.6). Catalysed by 5'/3'-nucleotidase: Natgr_0229, Natgr_0839.
- 3'-CMP => Cytidine. 3'-CMP + H2O <=> Cytidine + Orthophosphate (R02370, EC 3.1.3.6). Catalysed by 5'/3'-nucleotidase: Natgr_0229, Natgr_0839.

Name of this pathway: Pyrimidine metabolism - Natronobacterium gregoryi
KEGG pathway nge00240
Class: Metabolism > Nucleotide metabolism

## Modules complete in this genome
- Pyrimidine ribonucleotide biosynthesis, UMP => UDP/UTP,CDP/CTP (M00052)
- Deoxyribonucleotide biosynthesis, ADP/GDP/CDP/UDP => dATP/dGTP/dCTP/dUTP (M00053)
- Pyrimidine deoxyribonucleotide biosynthesis, UDP => dTTP (M00938)
- Pentose bisphosphate pathway (nucleoside degradation), archaea, nucleoside/NMP => 3-PGA/glycerone phosphate (M00968)
